Protein homeostasis > ubiquitin-proteasome system > 26S proteasome > 19S regulatory particle > non-ATPase components > regulatory component RPN11
Populus trichocarpa, MapMan bin assignment (PLAZA 5.0)

Identifier: 19.2.5.2.2.10
Parent bin: Protein homeostasis > ubiquitin-proteasome system > 26S proteasome > 19S regulatory particle > non-ATPase components

Genes assigned to this bin (2):
- LOC18104923 (26S proteasome non-ATPase regulatory subunit 14 homolog)
- LOC7462893 (26S proteasome non-ATPase regulatory subunit 14 homolog)
